L-tryptophan degradation via kynurenine pathway in Bicyclus anynana

Class: Amino-acid degradation. Proteins placed by automatic annotation (unreviewed entries).

Sub-pathway: L-kynurenine from L-tryptophan
Step 1 of 2: tryptophan 2,3-dioxygenase (EC 1.13.11.11). Genes: LOC112056641 (A0A6J1P4Y4)
  L-tryptophan + O2 = N-formyl-L-kynurenine [RHEA:24536]
